One subsystem of 2093856.3 (emmamglass/ProbioticsAndWomensHealth), a genome-scale metabolic model of Butyricimonas faecalis: 5 reactions and 27 genes.
The model file names no subsystems; reactions are grouped by the subsystem or pathway that their identifiers have in BiGG, VMH, KEGG or MetaCyc, so a group may be only a fragment of its pathway.
Identifiers like msal:DSM43276_02439 are KEGG genes, often of other species, which seem to stand in for this genome's matching genes.

- Selenite + 3 NADPH + 4 H+ <=> Selenide + 3 H2O + 3 NADP in the cytosol. Hydrogen selenide:NADP+ oxidoreductase (EC 1.8.1.-, 1.8.1.9), encoded by msal:DSM43276_02439 or goq:ACH46_10195 or buy:D8S85_20325 or myv:G155_14230 or mgi:Mflv_3670 or taci:TDSAC_0959 or mmm:W7S_15630 or myn:MyAD_13165 or mdu:MDUV_44170 or ahm:TL08_15550 or mhad:B586_13235 or mdx:BTO20_18380 or tsm:ASU32_13775 or mter:4434518_02166 or caba:SBC2_61980 or git:C6V83_10585 or mauu:NCTC10437_03774.
- Methylselenic acid + 2 NADPH + 3 H+ <=> Methaneselenol + 2 H2O + 2 NADP in the cytosol. methaneselenol:NADP+ oxidoreductase (EC 1.8.1.9), encoded by msal:DSM43276_02439 or goq:ACH46_10195 or buy:D8S85_20325 or myv:G155_14230 or mgi:Mflv_3670 or taci:TDSAC_0959 or mmm:W7S_15630 or myn:MyAD_13165 or mdu:MDUV_44170 or ahm:TL08_15550 or mhad:B586_13235 or mdx:BTO20_18380 or tsm:ASU32_13775 or mter:4434518_02166 or caba:SBC2_61980 or git:C6V83_10585 or mauu:NCTC10437_03774.
- Selenate + ATP <=> PPi + Adenylylselenate in the cytosol. ATP:selenate adenylyltransferase (EC 2.7.7.4), encoded by nde:NIDE0411 or mfn:Ga0123462_0407 or rpd:RPD_1153 or alus:STSP2_00020 or bbt:BBta_6984 or dvn:HQ394_03370 or gpo:GPOL_c14190.
- Selenocystathionine + H2O <=> Selenohomocysteine + NH3 + Pyruvate in the cytosol. Selenocystathionine L-homocysteine-lyase (deaminating) (EC 4.4.1.8), encoded by buy:D8S85_12735.
- 5-Methyltetrahydropteroyltri-L-glutamate + Selenohomocysteine <=> Tetrahydropteroyltri-L-glutamate + Selenomethionine in the cytosol. 5-methyltetrahydropteroyltri-L-glutamate:L-selenohomocysteine Se-methyltransferase (EC 2.1.1.13, 2.1.1.14), encoded by buy:D8S85_03065 or daa:AKL17_2636.

Subsystem: Selenocompound metabolism